Dimethylallyl diphosphate biosynthesis in Corynespora cassiicola Philippines

Class: Isoprenoid biosynthesis. Proteins placed by automatic annotation (unreviewed entries).

Sub-pathway: dimethylallyl diphosphate from isopentenyl diphosphate
Step 1 of 1: isopentenyl-diphosphate Delta-isomerase (EC 5.3.3.2). Genes: BS50DRAFT_561115 (A0A2T2N9G0)
  isopentenyl diphosphate = dimethylallyl diphosphate [RHEA:23284]
